A KEGG organism pathway
Organism: Clostridium scatologenes (Prokaryotes > Bacteria > Clostridia > Clostridium)
Derived from the reference map by orthology, which does not show that the pathway is active here.

Reaction sequence 1 (genes listed for only part of it)
1. 3-Phospho-D-glycerate => 3-Phosphonooxypyruvate. 3-Phospho-D-glycerate + NAD+ <=> 3-Phosphonooxypyruvate + NADH + H+ (R01513, EC 1.1.1.95). Catalysed by D-3-phosphoglycerate dehydrogenase / 2-oxoglutarate reductase: CSCA_4767, CSCA_4889, CSCA_4061.
2. 3-Phosphonooxypyruvate => O-Phospho-L-serine. O-Phospho-L-serine + 2-Oxoglutarate <=> 3-Phosphonooxypyruvate + L-Glutamate (R04173, EC 2.6.1.52). Catalysed by phosphoserine aminotransferase: CSCA_4059.
3. O-Phospho-L-serine => L-Serine. Reaction R00582. No gene is listed for this step.

Reaction sequence 2 (genes listed for only part of it)
1. D-Ribulose 5-phosphate + Formaldehyde => D-arabino-Hex-3-ulose 6-phosphate. Reaction R05338. No gene is listed for this step.
2. D-arabino-Hex-3-ulose 6-phosphate => D-Fructose 6-phosphate. Reaction R05339. No gene is listed for this step.
3. D-Fructose 6-phosphate => D-Fructose 1,6-bisphosphate. ATP + D-Fructose 6-phosphate <=> ADP + D-Fructose 1,6-bisphosphate (R00756, EC 2.7.1.11). Catalysed by 6-phosphofructokinase 1: CSCA_4418, CSCA_0363.
4. D-Fructose 1,6-bisphosphate <=> D-Glyceraldehyde 3-phosphate. D-Fructose 1,6-bisphosphate <=> Glycerone phosphate + D-Glyceraldehyde 3-phosphate (R01068, EC 4.1.2.13). Catalysed by fructose-bisphosphate aldolase, class II: CSCA_3798, CSCA_3799, CSCA_1202, CSCA_0359, CSCA_3874, CSCA_0117.

Further reactions
- Glycine => L-Serine. 5,10-Methylenetetrahydrofolate + Glycine + H2O <=> Tetrahydrofolate + L-Serine (R00945, EC 2.1.2.1). Catalysed by glycine hydroxymethyltransferase: CSCA_2924.
- 2-Phospho-D-glycerate <=> Phosphoenolpyruvate. 2-Phospho-D-glycerate <=> Phosphoenolpyruvate + H2O (R00658, EC 4.2.1.11). Catalysed by enolase 1/2/3: CSCA_3824.
- CO2 => Formylmethanofuran. Formylmethanofuran + 2 Oxidized ferredoxin + H2O <=> Methanofuran + 2 Reduced ferredoxin + CO2 + 2 H+ (R03015, EC 1.2.7.12). Catalysed by formylmethanofuran dehydrogenase subunit E: CSCA_3565.
- Coenzyme M 7-mercaptoheptanoylthreonine-phosphate heterodisulfide => Coenzyme B + Coenzyme M. Coenzyme B + Coenzyme M + 2 Reduced ferredoxin + 2 CO2 + 2 H+ <=> Coenzyme M 7-mercaptoheptanoylthreonine-phosphate heterodisulfide + 2 Oxidized ferredoxin + 2 Formate (R11944, EC 1.8.98.6). Catalysed by formate dehydrogenase (coenzyme F420) alpha subunit: CSCA_0253.
- Acetate <=> Acetyl phosphate. ATP + Acetate <=> ADP + Acetyl phosphate (R00315, EC 2.7.2.1). Catalysed by acetate kinase: CSCA_2819.
- Acetyl phosphate <=> Acetyl-CoA. Acetyl-CoA + Orthophosphate <=> CoA + Acetyl phosphate (R00230, EC 2.3.1.8). Catalysed by phosphate acetyltransferase: CSCA_2820.
- Acetyl-CoA => 5-Methyl-5,6,7,8-tetrahydromethanopterin. Acetyl-CoA + 5,6,7,8-Tetrahydromethanopterin <=> CoA + 5-Methyl-5,6,7,8-tetrahydromethanopterin + CO (R09096). Catalysed by acetyl-CoA decarbonylase/synthase, CODH/ACS complex subunit delta: CSCA_4548; acetyl-CoA decarbonylase/synthase, CODH/ACS complex subunit gamma: CSCA_4549.
- (2R)-O-Phospho-3-sulfolactate => (2R)-3-Sulfolactate. (2R)-O-Phospho-3-sulfolactate + H2O <=> (2R)-3-Sulfolactate + Orthophosphate (R05789, EC 3.1.3.71). Catalysed by 2-phosphosulfolactate phosphatase: CSCA_4209.
- Dimethylamine => 2-(Methylthio)ethanesulfonate. Dimethylamine + Coenzyme M <=> 2-(Methylthio)ethanesulfonate + Methylamine (R09999, EC 2.1.1.247, 2.1.1.249). Catalysed by dimethylamine corrinoid protein: CSCA_1503, CSCA_3254.
- D-Fructose 1,6-bisphosphate => D-Fructose 6-phosphate. D-Fructose 1,6-bisphosphate + H2O <=> D-Fructose 6-phosphate + Orthophosphate (R00762, EC 3.1.3.11). Catalysed by fructose-1,6-bisphosphatase II: CSCA_1486; fructose-1,6-bisphosphatase III: CSCA_5128.
- CO2 <=> CO. CO + H2O + 2 Oxidized ferredoxin <=> CO2 + 2 Reduced ferredoxin + 2 H+ (R07157, EC 1.2.7.4). Catalysed by anaerobic carbon-monoxide dehydrogenase iron sulfur subunit: CSCA_2752, CSCA_1515, CSCA_0539; anaerobic carbon-monoxide dehydrogenase catalytic subunit: CSCA_1153, CSCA_3645, CSCA_1513, CSCA_4539.
- CO => Acetyl-CoA. Acetyl-CoA + Tetrahydrosarcinapterin <=> CoA + 5-Methyl-H4SPT + CO (R10219). Catalysed by acetyl-CoA decarbonylase/synthase, CODH/ACS complex subunit delta: CSCA_4548; acetyl-CoA decarbonylase/synthase, CODH/ACS complex subunit gamma: CSCA_4549.
- L-Serine => 5,10-Methylenetetrahydromethanopterin. L-Serine + 5,6,7,8-Tetrahydromethanopterin <=> 5,10-Methylenetetrahydromethanopterin + Glycine + H2O (R09099, EC 2.1.2.1). Catalysed by glycine hydroxymethyltransferase: CSCA_2924.
- 2-Phospho-D-glycerate <=> 3-Phospho-D-glycerate (R01518, EC 5.4.2.12). Catalysed by 2,3-bisphosphoglycerate-independent phosphoglycerate mutase: CSCA_3825.
- CO2 => Formate. CO2 + Hydrogen <=> Formate (R12754, EC 1.17.98.5). Catalysed by formate dehydrogenase (hydrogenase) / hydrogen-dependent carbon dioxide reductase: CSCA_2582, CSCA_4944; iron hydrogenase HydA2: CSCA_4949; FeS-containing electron transfer protein: CSCA_4950, CSCA_4948.
- Formate => CO2. Formate + Coenzyme F420 <=> CO2 + Reduced coenzyme F420 (R10797, EC 1.17.98.3). Catalysed by formate dehydrogenase (coenzyme F420) alpha subunit: CSCA_0253.
- Formylmethanofuran => Formate. Formylmethanofuran + H2O <=> Formate + Methanofuran (R08060, EC 1.2.7.12). Catalysed by formylmethanofuran dehydrogenase subunit E: CSCA_3565.
- Acetyl-CoA => Pyruvate. 2 Reduced ferredoxin + Acetyl-CoA + CO2 + 2 H+ <=> 2 Oxidized ferredoxin + Pyruvate + CoA (R01196, EC 1.2.7.1). Catalysed by pyruvate ferredoxin oxidoreductase alpha subunit: CSCA_2110, CSCA_2554; pyruvate ferredoxin oxidoreductase beta subunit: CSCA_2109, CSCA_2553; pyruvate ferredoxin oxidoreductase delta subunit: CSCA_2111, CSCA_2555; pyruvate ferredoxin oxidoreductase gamma subunit: CSCA_2112, CSCA_2556.

Compounds on the reference map, across all species
CO2; Pyruvate; Acetyl-CoA; Acetate; Oxaloacetate; Glycine; Glyoxylate; Formate; L-Serine; Formaldehyde; Phosphoenolpyruvate; L-Tyrosine; D-Fructose 6-phosphate; Tetrahydrofolate; Glycerone phosphate; D-Glyceraldehyde 3-phosphate; Methanol; 5,10-Methylenetetrahydrofolate; (S)-Malate; Hydroxypyruvate; Glycerone; 3-Phospho-D-glycerate; D-Ribulose 5-phosphate; Methylamine; Acetyl phosphate; D-Xylulose 5-phosphate; CO; D-Glycerate; 2-Oxoadipate; D-Fructose 1,6-bisphosphate; Tyramine; Dimethylamine; Trimethylamine; Sulfoacetaldehyde; 2-Phospho-D-glycerate; Methanofuran; Coenzyme F420; Formylmethanofuran; O-Phospho-L-serine; S-Formylglutathione; N-Methyl-L-glutamate; Reduced coenzyme F420; Trimethylamine N-oxide; 5,6,7,8-Tetrahydromethanopterin; 5-Formyl-5,6,7,8-tetrahydromethanopterin; Methane; 3-Phosphonooxypyruvate; Coenzyme M; 2-(Methylthio)ethanesulfonate; 5,10-Methenyltetrahydromethanopterin; L-Malyl-CoA; 5,10-Methylenetetrahydromethanopterin; 5-Methyl-5,6,7,8-tetrahydromethanopterin; Coenzyme B; 5-Amino-6-(1-D-ribitylamino)uracil; Coenzyme M 7-mercaptoheptanoylthreonine-phosphate heterodisulfide; 3-Sulfopyruvate; D-arabino-Hex-3-ulose 6-phosphate; (2R)-O-Phospho-3-sulfolactate; (2R)-3-Sulfolactate; S-(Hydroxymethyl)glutathione; (R)-(Homo)2-citrate; 2-Oxopimelate; 2-Oxosuberate; 7-Oxoheptanoic acid; 7-Mercaptoheptanoic acid; 7-Mercaptoheptanoylthreonine; (-)-threo-Iso(homo)2-citrate; (R)-(Homo)3-citrate; (-)-threo-Iso(homo)3-citrate; 5-Methyl-H4SPT; Tetrahydrosarcinapterin; Coenzyme F420-3; Coenzyme F420-1; Coenzyme F420-0; 7,8-Didemethyl-8-hydroxy-5-deazariboflavin; (2S)-Lactyl-2-diphospho-5'-guanosine; (2S)-2-Phospholactate; cis-(Homo)2-aconitate; cis-(Homo)3-aconitate; gamma-Glutamyltyramine; (5-Formylfuran-3-yl)methyl phosphate; [5-(Aminomethyl)furan-3-yl]methyl phosphate; [5-(Aminomethyl)furan-3-yl]methyl diphosphate; (4-{4-[2-(gamma-L-Glutamylamino)ethyl]phenoxymethyl}furan-2-yl)methanamine; 5-Amino-5-(4-hydroxybenzyl)-6-(D-ribitylimino)-5,6-dihydrouracil; Dehydro coenzyme F420-0; Enolpyruvoyl-2-diphospho-5'-guanosine

The pathway described above: Methane metabolism - Clostridium scatologenes
KEGG pathway csq00680
Class: Metabolism > Energy metabolism

Methane is metabolized principally by methanotrophs and methanogens in the global carbon cycle. Methanotrophs consume methane as the only source of carbon, while methanogens produce methane as a metabolic byproduct. Methylotrophs, which are microorganisms that can obtain energy for growth by oxidizing one-carbon compounds, such as methanol and methane, are situated between methanotrophs and methanogens. Methanogens can obtain energy for growth by converting a limited number of substrates to methane under anaerobic conditions. Three types of methanogenic pathways are known: CO2 to methane, methanol to methane, and acetate to methane. Methanogens use 2-mercaptoethanesulfonate (CoM; coenzyme M) as the terminal methyl carrier in methanogenesis and have four enzymes for CoM biosynthesis. Coenzyme B-Coenzyme M heterodisulfide reductase (Hdr), requiring for the final reaction steps of methanogenic pathway, is divided into two types: cytoplasmic HdrABC in most methanogens and membrane-bound HdrED in Methanosarcina species. In methanotrophs and methyltrophs methane is oxidized to form formaldehyde, which is at the diverging point for further oxidation to CO2 for energy source and assimilation for biosynthesis. There are three pathways that convert formaldehyde to C2 or C3 compounds: serine pathway, ribulose monophosphate pathway, and xylulose monophosphate pathway. The first two pathways are found in prokaryotes and the third is found in yeast. As a special case of methylotrophs, various amines can be used as carbon sources in trimethylamine metabolism.

Related pathways
- Glycolysis / Gluconeogenesis; Pentose phosphate pathway; Glycine, serine and threonine metabolism; Lysine biosynthesis; Glyoxylate and dicarboxylate metabolism; Other carbon fixation pathways; Riboflavin metabolism; Folate biosynthesis; Nitrogen metabolism; Sulfur metabolism
